Organism: Glaucidium brasilianum. Proteins placed by automatic annotation (unreviewed entries).

Member: L-serine-phosphatidylethanolamine phosphatidyltransferase (EC 2.7.8.29). Genes: Ptdss1_1 (GLABRA_R00636, A0A7L0S1C1)
  a 1,2-diacyl-sn-glycero-3-phosphoethanolamine + L-serine = a 1,2-diacyl-sn-glycero-3-phospho-L-serine + ethanolamine [RHEA:27606]
  1-(1Z-octadecenyl)-2-(9Z-octadecenoyl)-sn-glycero-3-phosphoethanolamine + L-serine = 1-(1Z-octadecenyl)-2-(9Z-octadecenoyl)-sn-glycero-3-phospho-L-serine + ethanolamine [RHEA:41600]
  1-hexadecanoyl-2-(4Z,7Z,10Z,13Z,16Z,19Z-docosahexaenoyl)-sn-glycero-3-phosphoethanolamine + L-serine = 1-hexadecanoyl-2-(4Z,7Z,10Z,13Z,16Z,19Z-docosahexaenoyl)-sn-glycero-3-phosphoserine + ethanolamine [RHEA:41488]
  1-octadecanoyl-2-(9Z-octadecenoyl)-sn-glycero-3-phosphoethanolamine + L-serine = 1-octadecanoyl-2-(9Z-octadecenoyl)-sn-glycero-3-phospho-L-serine + ethanolamine [RHEA:40795]
  1-octadecanoyl-2-(5Z,8Z,11Z,14Z)-eicosatetraenoyl-sn-glycero-3-phosphoethanolamine + L-serine = 1-octadecanoyl-2-(5Z,8Z,11Z,14Z)-eicosatetraenoyl-sn-glycero-3-phosphoserine + ethanolamine [RHEA:41500]
  1-(1Z-octadecenyl)-2-(4Z,7Z,10Z,13Z,16Z,19Z-docosahexaenoyl)-sn-glycero-3-phosphoethanolamine + L-serine = 1-(1Z-octadecenyl)-2-(4Z,7Z,10Z,13Z,16Z,19Z-docosahexaenoyl)-sn-glycero-3-phospho-L-serine + ethanolamine [RHEA:41496]
  1-hexadecanoyl-2-(9Z-octadecenoyl)-sn-glycero-3-phosphoethanolamine + L-serine = 1-hexadecanoyl-2-(9Z-octadecenoyl)-sn-glycero-3-phospho-L-serine + ethanolamine [RHEA:41484]
  1-(1Z-octadecenyl)-2-(5Z,8Z,11Z,14Z- eicosatetraenoyl)-sn-glycero-3-phosphoethanolamine + L-serine = 1-(1Z-octadecenyl)-2-(5Z,8Z,11Z,14Z-eicosatetraenoyl)-sn-glycero-3-phospho-L-serine + ethanolamine [RHEA:41604]
  1-octadecanoyl-2-(4Z,7Z,10Z,13Z,16Z,19Z-docosahexaenoyl)-sn-glycero-3-phosphoethanolamine + L-serine = 1-octadecanoyl-2-(4Z,7Z,10Z,13Z,16Z,19Z-docosahexaenoyl)-sn-glycero-3-phosphoserine + ethanolamine [RHEA:41492]
Member: L-serine-phosphatidylethanolamine phosphatidyltransferase (EC 2.7.8.29). Genes: Ptdss1_0 (GLABRA_R10880, A0A7L0RFR8)
  a 1,2-diacyl-sn-glycero-3-phosphoethanolamine + L-serine = a 1,2-diacyl-sn-glycero-3-phospho-L-serine + ethanolamine [RHEA:27606]
  a 1,2-diacyl-sn-glycero-3-phosphocholine + L-serine = a 1,2-diacyl-sn-glycero-3-phospho-L-serine + choline [RHEA:45088]

Pathway: phosphatidylserine biosynthesis (phospholipid metabolism) in Glaucidium brasilianum.
